# Tryptophan metabolism - Pendulispora albinea
KEGG pathway palj00380
Organism: Pendulispora albinea (Prokaryotes > Bacteria > Myxococcota > Pendulispora)
Derived from the reference map by orthology, which does not show that the pathway is active here.
Only part of this genome's gene assignments is listed here.
Class: Metabolism > Amino acid metabolism

Reactions:
- Indole-3-acetaldehyde => Indole-3-acetate. Indole-3-acetaldehyde + NAD+ + H2O <=> Indole-3-acetate + NADH + H+ (R02678, EC 1.2.1.3). Catalysed by aldehyde dehydrogenase (NAD+): LZC94_26545.
- (Indol-3-yl)acetamide => Indole-3-acetate. (Indol-3-yl)acetamide + H2O <=> Indole-3-acetate + Ammonia (R03096, EC 3.5.1.4). Catalysed by amidase: LZC94_35785.
- 3-Indoleacetonitrile => Indole-3-acetate. 3-Indoleacetonitrile + 2 H2O <=> Indole-3-acetate + Ammonia (R03093, EC 3.5.5.1). Catalysed by nitrilase: LZC94_30165.
- 3-Indoleacetonitrile => (Indol-3-yl)acetamide. (Indol-3-yl)acetamide <=> 3-Indoleacetonitrile + H2O (R04020, EC 4.2.1.84). Catalysed by nitrile hydratase subunit alpha: nthA (LZC94_10985).
- 2-Oxoadipate => Glutaryl-CoA. 2-Oxoadipate + CoA + NAD+ <=> Glutaryl-CoA + CO2 + NADH + H+ (R01933, EC 1.2.1.-). Catalysed by dihydrolipoyl dehydrogenase: lpdA (LZC94_16640).
- Crotonoyl-CoA => (S)-3-Hydroxybutanoyl-CoA. (S)-3-Hydroxybutanoyl-CoA <=> Crotonoyl-CoA + H2O (R03026, EC 4.2.1.17). Catalysed by 3-hydroxyacyl-CoA dehydrogenase / enoyl-CoA hydratase / 3-hydroxybutyryl-CoA epimerase: fadJ (LZC94_42045).
- (S)-3-Hydroxybutanoyl-CoA => Acetoacetyl-CoA. (S)-3-Hydroxybutanoyl-CoA + NAD+ <=> Acetoacetyl-CoA + NADH + H+ (R01975, EC 1.1.1.35). Catalysed by 3-hydroxyacyl-CoA dehydrogenase / enoyl-CoA hydratase / 3-hydroxybutyryl-CoA epimerase: fadJ.
- 5-Hydroxyindoleacetaldehyde => 5-Hydroxyindoleacetate. 5-Hydroxyindoleacetaldehyde + NAD+ + H2O <=> 5-Hydroxyindoleacetate + H+ + NADH (R04903, EC 1.2.1.3). Catalysed by aldehyde dehydrogenase (NAD+): LZC94_26545.
